# Nitrogen metabolism - Venturia canescens
KEGG pathway vcan00910
Organism: Venturia canescens (Eukaryotes > Animals > Insects > Hymenoptera)
Projected from a reference pathway through KEGG orthologs, so not all of it need apply to this organism.
Class: Metabolism > Energy metabolism

[Reactions]
  Ammonia => L-Glutamine. ATP + L-Glutamate + Ammonia <=> ADP + Orthophosphate + L-Glutamine (R00253, EC 6.3.1.2). Catalysed by glutamine synthetase: Gs2 (122417193).
  L-Glutamate <=> Ammonia. L-Glutamate + NAD+ + H2O <=> 2-Oxoglutarate + Ammonia + NADH + H+ (R00243, EC 1.4.1.3). Catalysed by glutamate dehydrogenase (NAD(P)+): Gdh (122419031).
  L-Glutamate <=> Ammonia. L-Glutamate + NADP+ + H2O <=> 2-Oxoglutarate + Ammonia + NADPH + H+ (R00248, EC 1.4.1.3). Catalysed by glutamate dehydrogenase (NAD(P)+): Gdh.
  L-Glutamine => L-Glutamate. 2 L-Glutamate + NAD+ <=> L-Glutamine + 2-Oxoglutarate + NADH + H+ (R00093, EC 1.4.1.14). Catalysed by glutamate synthase (NADH): 122411181.
  CO2 => HCO3-. HCO3- + H+ <=> CO2 + H2O (R10092, EC 4.2.1.1). Catalysed by carbonic anhydrase: 122408574, CAH1 (122412035), 122415353, 122418101, 122419028, 122419264; carbonic anhydrase: CAHbeta (122408096); carbonic anhydrase 2: 122408548; carbonic anhydrase 4: 122418966, 122419105.
